Urea cycle in Roseateles toxinivorans

Class: Nitrogen metabolism. Proteins placed by automatic annotation (unreviewed entries).

Sub-pathway: L-ornithine and urea from L-arginine
Step 1 of 1: arginase (EC 3.5.3.1). Genes: DES47_105288 (A0A4R6QK47)
  L-arginine + H2O = urea + L-ornithine [RHEA:20569]
